Phenylacetate degradation in Gordonia aichiensis NBRC 108223

Class: Aromatic compound metabolism. Proteins placed by automatic annotation (unreviewed entries).

Member: phenylacetate--CoA ligase (EC 6.2.1.30). Genes: paaF (GOACH_28_00200, L7KRV7)
  2-phenylacetate + ATP + CoA = phenylacetyl-CoA + AMP + diphosphate [RHEA:20956]
